EMBL GEMs Desulfovibrio vulgaris str Hildenborough: Folate biosynthesis
Organism: Desulfovibrio vulgaris str Hildenborough
3 reactions and 2 genes.
The model file names no subsystems; reactions are grouped by the subsystem or pathway that their identifiers have in BiGG, VMH, KEGG or MetaCyc, so a group may be only a fragment of its pathway.

- Dihydroneopterin => Glycolaldehyde + 2 Amino 4 hydroxy 6 hydroxymethyl 7 8 dihydropteridine in the cytosol. Dihydroneopterin aldolase, no gene assigned.
- 4-Aminobenzoate + 2 Amino 4 hydroxy 6 hydroxymethyl 7 8 dihydropteridine => Dihydropteroate + H2O in the cytosol. Dihydropteroate synthase, encoded by YP_010498.1.
- Chorismate + Ammonium => 4-amino-4-deoxychorismate + H2O in the cytosol. PABB (EC 2.6.1.85), encoded by YP_009587.2.